# Ribosome - Bubalus bubalis (water buffalo)
KEGG pathway bbub03010
Organism: Bubalus bubalis (water buffalo) (Eukaryotes > Animals > Mammals > Artiodactyla)
Projected from a reference pathway through KEGG orthologs, so not all of it need apply to this organism.
Class: Genetic Information Processing > Translation

## Genes
  112585346: 5.8S ribosomal RNA [K01986]
  MRPL1 (102416123): large subunit ribosomal protein L1 [K02863]
  MRPL10 (102404400): large subunit ribosomal protein L10 [K02864]
  RPL10A (102392488): large subunit ribosomal protein L10Ae [K02865]
  102411780: large subunit ribosomal protein L10Ae [K02865]
  102415240: 60S ribosomal protein L10-like [K02866]
  112580285: 60S ribosomal protein L10 [K02866]
  RPL11 (102393707): large subunit ribosomal protein L11e [K02868]
  102402897: large subunit ribosomal protein L11e [K02868]
  RPL12 (102407628): 60S ribosomal protein L12 [K02870]
  MRPL13 (102416416): large subunit ribosomal protein L13 [K02871]
  RPL13 (102403480): large subunit ribosomal protein L13e [K02873]
  102409165: large subunit ribosomal protein L13e [K02873]
  MRPL14 (102415622): large subunit ribosomal protein L14 [K02874]
  RPL14 (102391682): large subunit ribosomal protein L14e [K02875]
  123334843: large subunit ribosomal protein L14e [K02875]
  MRPL15 (102409822): large subunit ribosomal protein L15 [K02876]
  RPL15 (102394010): large subunit ribosomal protein L15e [K02877]
  102394871: large subunit ribosomal protein L15e [K02877]
  MRPL16 (102389046): large subunit ribosomal protein L16 [K02878]
  MRPL17 (102411902): large subunit ribosomal protein L17 [K02879]
  112584432: 60S ribosomal protein L17-like [K02880]
  MRPL18 (102405696): large subunit ribosomal protein L18 [K02881]
  RPL18A (102401085): large subunit ribosomal protein L18Ae [K02882]
  102416010: large subunit ribosomal protein L18Ae [K02882]
  102393794: large subunit ribosomal protein L18e [K02883]
  RPL18 (102411751): large subunit ribosomal protein L18e [K02883]
  MRPL19 (102394756): large subunit ribosomal protein L19 [K02884]
  RPL19 (102391926): large subunit ribosomal protein L19e [K02885]
  MRPL2 (102399511): large subunit ribosomal protein L2 [K02886]
  MRPL20 (123465849): large subunit ribosomal protein L20 [K02887]
  MRPL21 (102399041): large subunit ribosomal protein L21 [K02888]
  MRPL22 (102406456): large subunit ribosomal protein L22 [K02890]
  RPL22 (102388937): 60S ribosomal protein L22 [K02891]
  102414771: 60S ribosomal protein L22-like 1 [K02891]
  MRPL23 (102397703): large subunit ribosomal protein L23 [K02892]
  112583937: 60S ribosomal protein L23a-like [K02893]
  112585623: 60S ribosomal protein L23a-like [K02893]
  RPL23 (102402205): large subunit ribosomal protein L23e [K02894]
  MRPL24 (102404588): large subunit ribosomal protein L24 [K02895]
  RSL24D1 (102388965): large subunit ribosomal protein L24e [K02896]
  RPL24 (102396335): large subunit ribosomal protein L24e [K02896]
  102397112: large subunit ribosomal protein L24e [K02896]
  102394779: large subunit ribosomal protein L26e [K02898]
  RPL26L1 (102411500): large subunit ribosomal protein L26e [K02898]
  RPL26 (102415579): large subunit ribosomal protein L26e [K02898]
  123466000: large subunit ribosomal protein L26e [K02898]
  MRPL27 (102393195): large subunit ribosomal protein L27 [K02899]
  RPL27 (102399977): large subunit ribosomal protein L27e [K02901]
  MRPL28 (102393550): large subunit ribosomal protein L28 [K02902]
  RPL28 (102392233): large subunit ribosomal protein L28e [K02903]
  RPL29 (102409990): large subunit ribosomal protein L29e [K02905]
  MRPL3 (102404513): large subunit ribosomal protein L3 [K02906]
  MRPL30 (102413234): large subunit ribosomal protein L30 [K02907]
  102396706: 60S ribosomal protein L30-like [K02908]
  102409972: 60S ribosomal protein L30-like [K02908]
  RPL30 (102411569): 60S ribosomal protein L30 [K02908]
  RPL31 (102400713): 60S ribosomal protein L31 [K02910]
  MRPL32 (102404359): large subunit ribosomal protein L32 [K02911]
  102406221: large subunit ribosomal protein L32 [K02911]
  102405837: large subunit ribosomal protein L32e [K02912]
  RPL32 (102410491): large subunit ribosomal protein L32e [K02912]
  MRPL33 (102401662): large subunit ribosomal protein L33 [K02913]
  MRPL34 (102393494): large subunit ribosomal protein L34 [K02914]
  RPL34 (102389037): large subunit ribosomal protein L34e [K02915]
  102399846: large subunit ribosomal protein L34e [K02915]
  MRPL35 (102413017): large subunit ribosomal protein L35 [K02916]
  RPL35A (102392519): large subunit ribosomal protein L35Ae [K02917]
  102410374: large subunit ribosomal protein L35Ae [K02917]
  RPL35 (102416290): large subunit ribosomal protein L35e [K02918]
  MRPL36 (102391840): large subunit ribosomal protein L36 [K02919]
  RPL37A (102405211): large subunit ribosomal protein L37Ae [K02921]
  RPL37 (102403743): large subunit ribosomal protein L37e [K02922]
  102405670: large subunit ribosomal protein L37e [K02922]
  RPL38 (102391000): large subunit ribosomal protein L38e [K02923]
  RPL39 (102391481): 60S ribosomal protein L39 [K02924]
  102397890: 60S ribosomal protein L39-like [K02924]
  102408518: 60S ribosomal protein L39 [K02924]
  RPL3L (102395288): large subunit ribosomal protein L3e [K02925]
  RPL3 (102396429): large subunit ribosomal protein L3e [K02925]
  MRPL4 (102411872): large subunit ribosomal protein L4 [K02926]
  UBA52 (102405730): ubiquitin-60S ribosomal protein L40 [K02927]
  102410983: ubiquitin-large subunit ribosomal protein L40e [K02927]
  RPL4 (102397268): large subunit ribosomal protein L4e [K02930]
  RPL5 (102394270): 60S ribosomal protein L5 [K02932]
  102414248: 60S ribosomal protein L5 [K02932]
  MRPL12 (102397226): large subunit ribosomal protein L7/L12 [K02935]
  102389916: LOW QUALITY PROTEIN: 60S ribosomal protein L7a-like [K02936]
  102401496: 60S ribosomal protein L7a-like [K02936]
  RPL7A (102413918): 60S ribosomal protein L7a [K02936]
  102400510: 60S ribosomal protein L7-like [K02937]
  RPL8 (102411664): large subunit ribosomal protein L8e [K02938]
  MRPL9 (102389835): large subunit ribosomal protein L9 [K02939]
  102390349: 60S ribosomal protein L9 [K02940]
  102394424: 60S ribosomal protein L9-like [K02940]
  RPLP0 (102398661): large subunit ribosomal protein LP0 [K02941]
  102400341: 60S acidic ribosomal protein P1 [K02942]
  102415522: 60S acidic ribosomal protein P1 [K02942]
  RPLP2 (102407370): large subunit ribosomal protein LP2 [K02943]
  MRPS10 (102416379): small subunit ribosomal protein S10 [K02946]
  RPS10 (102410244): small subunit ribosomal protein S10e [K02947]
  MRPS11 (102403394): small subunit ribosomal protein S11 [K02948]
  RPS11 (102401091): small subunit ribosomal protein S11e [K02949]
  102414277: small subunit ribosomal protein S11e [K02949]
  MRPS12 (102406318): small subunit ribosomal protein S12 [K02950]
  102400822: 40S ribosomal protein S13-like [K02953]
  MRPS14 (102397202): small subunit ribosomal protein S14 [K02954]
  123464711: small subunit ribosomal protein S14 [K02954]
  RPS14 (102400362): small subunit ribosomal protein S14e [K02955]
  102402028: small subunit ribosomal protein S14e [K02955]
  MRPS15 (102410597): small subunit ribosomal protein S15 [K02956]
  102389586: 40S ribosomal protein S15a [K02957]
  102393161: 40S ribosomal protein S15a-like [K02957]
  102402597: 40S ribosomal protein S15a-like [K02957]
  123329833: 40S ribosomal protein S15a-like [K02957]
  RPS15 (102412325): small subunit ribosomal protein S15e [K02958]
  MRPS16 (102390876): small subunit ribosomal protein S16 [K02959]
  123330716: small subunit ribosomal protein S16 [K02959]
  102403113: 40S ribosomal protein S16-like [K02960]
  MRPS17 (102388938): small subunit ribosomal protein S17 [K02961]
  102410357: small subunit ribosomal protein S17e [K02962]
  MRPS18C (102406020): small subunit ribosomal protein S18 [K02963]
  MRPS18A (102412536): small subunit ribosomal protein S18 [K02963]
  RPS18 (102398233): small subunit ribosomal protein S18e [K02964]
  102410229: small subunit ribosomal protein S18e [K02964]
  RPS19 (102404319): small subunit ribosomal protein S19e [K02966]
  102406345: small subunit ribosomal protein S19e [K02966]
  MRPS2 (102393958): small subunit ribosomal protein S2 [K02967]
  102390889: 40S ribosomal protein S20-like [K02969]
  MRPS21 (102394626): small subunit ribosomal protein S21 [K02970]
  RPS21 (102412760): small subunit ribosomal protein S21e [K02971]
  102392673: small subunit ribosomal protein S23e [K02973]
  RPS23 (102404110): small subunit ribosomal protein S23e [K02973]
  RPS24 (102393910): 40S ribosomal protein S24 isoform X1 [K02974]
  102390727: small subunit ribosomal protein S26e [K02976]
  RPS26 (102395937): small subunit ribosomal protein S26e [K02976]
  RPS27A (102391818): ubiquitin-40S ribosomal protein S27a [K02977]
  102414937: ubiquitin-40S ribosomal protein S27a [K02977]
  112579681: ubiquitin-40S ribosomal protein S27a-like [K02977]
  112584441: ubiquitin-40S ribosomal protein S27a-like [K02977]
  RPS27 (102401433): 40S ribosomal protein S27 [K02978]
  RPS28 (123466178): small subunit ribosomal protein S28e [K02979]
  102391930: small subunit ribosomal protein S2e [K02981]
  RPS2 (102394349): small subunit ribosomal protein S2e [K02981]
  102401365: small subunit ribosomal protein S30e [K02983]
  FAU (102407753): small subunit ribosomal protein S30e [K02983]
  RPS3A (102402916): small subunit ribosomal protein S3Ae [K02984]
  102404138: small subunit ribosomal protein S3e [K02985]
  RPS3 (102409924): small subunit ribosomal protein S3e [K02985]
  102389811: 40S ribosomal protein S4, X isoform-like [K02987]
  MRPS5 (102395972): small subunit ribosomal protein S5 [K02988]
  RPS5 (102392778): small subunit ribosomal protein S5e [K02989]
  MRPS6 (102398224): small subunit ribosomal protein S6 [K02990]
  102390972: LOW QUALITY PROTEIN: 40S ribosomal protein S6-like [K02991]
  RPS6 (102416178): 40S ribosomal protein S6 [K02991]
  MRPS7 (102394071): small subunit ribosomal protein S7 [K02992]
  RPS7 (102405601): small subunit ribosomal protein S7e [K02993]
  123465681: small subunit ribosomal protein S7e [K02993]
  RPS8 (102410578): small subunit ribosomal protein S8e [K02995]
  MRPS9 (102410661): small subunit ribosomal protein S9 [K02996]
  RPS9 (102402665): small subunit ribosomal protein S9e [K02997]
  RPSA (102399611): small subunit ribosomal protein SAe [K02998]
  123465249: small subunit ribosomal protein SAe [K02998]
  RACK1 (102404928): receptor of activated protein C kinase 1 [K14753]
  MRPL58 (102415602): peptidyl-tRNA hydrolase ICT1 (large subunit ribosomal protein L58) [K15033; EC 3.1.1.29]
  MRPS18B (102408062): small subunit ribosomal protein S18b, mitochondrial [K16174]
  AURKAIP1 (123465848): aurora kinase A-interacting protein [K16830]
  MRPS22 (102402742): small subunit ribosomal protein S22 [K17401]
  MRPS23 (102406688): small subunit ribosomal protein S23 [K17402]
  MRPS25 (102404624): small subunit ribosomal protein S25 [K17404]
  MRPS26 (102408681): small subunit ribosomal protein S26 [K17405]
  MRPS27 (102412789): small subunit ribosomal protein S27 [K17406]
  MRPS28 (102410277): small subunit ribosomal protein S28 [K17407]
  DAP3 (102399747): small subunit ribosomal protein S29 [K17408]
  MRPS30 (102398835): small subunit ribosomal protein S30 [K17409]
  MRPS31 (102394925): small subunit ribosomal protein S31 [K17410]
  MRPS33 (102401816): small subunit ribosomal protein S33 [K17411]
  MRPS34 (102399326): small subunit ribosomal protein S34 [K17412]
  MRPS35 (102396467): small subunit ribosomal protein S35 [K17413]
  KGD4 (102412698): small subunit ribosomal protein S36 [K17414]
  MRPL37 (102416504): large subunit ribosomal protein L37 [K17418]
  MRPL38 (102402949): large subunit ribosomal protein L38 [K17419]
  MRPL39 (102391779): large subunit ribosomal protein L39 [K17420]
  MRPL41 (102412617): large subunit ribosomal protein L41 [K17422]
  MRPL42 (102405901): large subunit ribosomal protein L42 [K17423]
  MRPL43 (102408625): large subunit ribosomal protein L43 [K17424]
  MRPL44 (102395482): large subunit ribosomal protein L44 [K17425; EC 3.1.26.-]
  MRPL46 (102403070): large subunit ribosomal protein L46 [K17427]
  MRPL47 (102398460): large subunit ribosomal protein L47 [K17428]
  102408601: large subunit ribosomal protein L47 [K17428]
  MRPL48 (102400295): large subunit ribosomal protein L48 [K17429]
  MRPL49 (102406893): large subunit ribosomal protein L49 [K17430]
  MRPL50 (102403616): large subunit ribosomal protein L50 [K17431]
  MRPL51 (102403174): large subunit ribosomal protein L51 [K17432]
  MRPL52 (102413836): large subunit ribosomal protein L52 [K17433]
  MRPL53 (102391809): large subunit ribosomal protein L53 [K17434]
  MRPL54 (102400485): large subunit ribosomal protein L54 [K17435]
  MRPL55 (102407455): large subunit ribosomal protein L55 [K17436]
  PTCD3 (102415100): pentatricopeptide repeat domain-containing protein 3 (small subunit ribosomal protein S39) [K17659]
  H0I40_mgr02 (56055842): mitochondrial 12S ribosomal RNA [K26191]
  H0I40_mgr01 (56055844): mitochondrial 16S ribosomal RNA [K26192]
